MapMan bin: Vesicle trafficking > endocytic trafficking > ESCRT-mediated sorting > ESCRT-III complex > associated component FREE1
Species: Digitaria exilis
Database: MapMan bin assignment (PLAZA 5.0)
Identifier: 22.4.1.3.7
Parent bin: Vesicle trafficking > endocytic trafficking > ESCRT-mediated sorting > ESCRT-III complex

Genes assigned to this bin (4):
Dexi2A01G0030930, Dexi2B01G0029760, Dexi4A01G0023700, Dexi4B01G0023120
